RNA degradation - Sorangium cellulosum So0157-2
KEGG pathway scu03018
Organism: Sorangium cellulosum So0157-2 (Prokaryotes > Bacteria > Myxococcota > Sorangium)
Derived from the reference map by orthology, which does not show that the pathway is active here.
Class: Genetic Information Processing > Folding, sorting and degradation

The correct processing, quality control and turnover of cellular RNA molecules are critical to many aspects in the expression of genetic information. In eukaryotes, two major pathways of mRNA decay exist and both pathways are initiated by poly(A) shortening of the mRNA. In the 5' to 3' pathway, this is followed by decapping which then permits the 5' to 3' exonucleolytic degradation of transcripts. In the 3' to 5' pathway, the exosome, a large multisubunit complex, plays a key role. The exosome exists in archaeal cells, too. In bacteria, endoribonuclease E, a key enzyme involved in RNA decay and processing, organizes a protein complex called degradosome. RNase E or R interacts with the phosphate-dependent exoribonuclease polynucleotide phosphorylase, DEAD-box helicases, and additional factors in the RNA-degrading complex.

[Genes]
* eno (SCE1572_44425): enolase [K01689; EC 4.2.1.11]
* SCE1572_27670: polynucleotide phosphorylase [K00962; EC 2.7.7.8]
* SCE1572_43160: hypothetical protein [K12573; EC 3.1.13.1]
* SCE1572_51180: hypothetical protein [K12573; EC 3.1.13.1]
* SCE1572_04795: heavy metal transporter [K05592; EC 5.6.2.7]
* SCE1572_21860: heavy metal transporter [K05592; EC 5.6.2.7]
* SCE1572_12860: hypothetical protein [K03654; EC 5.6.2.4]
* SCE1572_14445: hypothetical protein [K03654; EC 5.6.2.4]
* SCE1572_17605: hypothetical protein [K03654; EC 5.6.2.4]
* rho (SCE1572_45575): transcription termination factor Rho [K03628]
* SCE1572_02880: hypothetical protein [K12574; EC 3.1.-.-]
* SCE1572_15640: hypothetical protein [K12574; EC 3.1.-.-]
* SCE1572_13120: diphosphate--fructose-6-phosphate 1-phosphotransferase [K00850; EC 2.7.1.11]
* dnaK (SCE1572_00015): molecular chaperone DnaK [K04043]
* dnaK (SCE1572_14590): molecular chaperone DnaK [K04043]
* SCE1572_44205: heat shock protein Hsp70 [K04043]
* dnaK (SCE1572_51290): molecular chaperone DnaK [K04043]
* groEL (SCE1572_17105): molecular chaperone GroEL [K04077; EC 5.6.1.7]
* groEL (SCE1572_36710): molecular chaperone GroEL [K04077; EC 5.6.1.7]
* groEL (SCE1572_35220): molecular chaperone GroEL [K04077; EC 5.6.1.7]
* SCE1572_05895: polyphosphate kinase [K00937; EC 2.7.4.1]
* SCE1572_10750: hypothetical protein [K00970; EC 2.7.7.19]
* SCE1572_35470: hypothetical protein [K00970; EC 2.7.7.19]
